One subsystem of EMBL GEMs Paenibacillus antarcticus CECT 5836, a genome-scale metabolic model of Paenibacillus antarcticus CECT 5836: 5 reactions and 5 genes.
The model file names no subsystems; reactions are grouped by the subsystem or pathway that their identifiers have in BiGG, VMH, KEGG or MetaCyc, so a group may be only a fragment of its pathway.

reaction | equation | compartment | EC | gene rule | PMID
Malic enzyme (NAD) | L-Malate + NAD+ → CO2 + NADH + Pyruvate | cytosol | 1.1.1.39 | WP_068646025.1 | -
Malic enzyme (NADP) | L-Malate + NADP+ → CO2 + NADPH + Pyruvate | cytosol | 1.1.1.40 | WP_068646025.1 | -
Inorganic diphosphatase | H2O + Diphosphate → H+ + 2 Phosphate | cytosol | 3.6.1.1 | WP_068651035.1 or WP_068652229.1 or WP_084403299.1 | -
Inorganic triphosphatase | H2O + Inorganic triphosphate → H+ + Phosphate + Diphosphate | cytosol | 3.6.1.25 | WP_084403299.1 | -
Phosphoenolpyruvate carboxylase | CO2 + H2O + Phosphoenolpyruvate → H+ + Oxaloacetate + Phosphate | cytosol | 4.1.1.31 | WP_068652086.1 | -

Genes: WP_068646025.1, WP_068651035.1, WP_068652229.1, WP_084403299.1, WP_068652086.1

Subsystem: Anaplerotic Reactions